Organism: Aegilops tauschii
Source: PlantRegMap (part 1 of 4)
Method: promoter scan with the factor's binding motif, no further support

Genes with the motif in their promoter (7944):
F775_03923, F775_17054, F775_08086, F775_28923, EPlATAG00000000097, F775_08927, F775_43435, F775_14993, F775_01451, F775_10324, F775_42612, F775_07433, F775_00349, F775_14448, F775_16452, F775_00324, F775_32985, F775_06260, F775_08244, F775_26840, F775_21906, F775_22117, F775_14758, F775_18373, F775_14999,
EPlATAG00000000996, F775_26560, F775_24565, F775_13997, F775_16402, F775_20294, F775_32561, F775_30543, F775_18409, F775_27630, F775_02354, F775_07382, F775_05477, F775_24506, F775_30991, F775_12409, F775_18978, F775_08790, F775_08149, F775_00879, F775_14220, F775_09699, F775_24501, F775_05351, F775_42494,
F775_31799, F775_16183, F775_05923, F775_08233, F775_27164, F775_15290, F775_05659, F775_31576, F775_29992, F775_10455, F775_20763, F775_31283, EPlATAG00000001043, F775_04739, F775_29259, F775_08384, F775_32176, F775_18248, F775_42855, F775_09412, F775_32138, F775_05939, F775_25973, F775_04607, F775_43089,
F775_12246, F775_23045, F775_27741, F775_01071, F775_44050, F775_42974, F775_07479, EPlATAG00000002339, F775_18344, F775_03963, F775_20627, F775_16394, F775_17282, F775_29882, F775_11145, F775_03503, F775_52246, F775_22012, F775_23856, F775_28111, F775_33245, F775_21927, F775_01411, EPlATAG00000000646, F775_29185,
F775_29931, F775_52350, F775_01412, F775_19397, F775_03457, F775_29313, F775_01815, F775_26422, F775_15636, F775_08338, F775_31906, F775_20393, F775_19672, F775_21337, F775_30938, F775_15392, F775_21452, F775_43544, F775_00503, F775_21269, F775_05000, F775_32147, F775_20419, F775_09524, F775_29509,
F775_01316, F775_07960, F775_02733, F775_09184, F775_10940, F775_21444, F775_31775, F775_13638, F775_06917, F775_04243, F775_23202, F775_17221, F775_30435, F775_26964, F775_11088, F775_32091, F775_05302, F775_00675, F775_32293, F775_29675, F775_27406, F775_08783, F775_17897, F775_08340, F775_03323,
F775_01409, F775_25827, F775_52232, F775_20495, F775_17155, F775_20867, F775_52699, F775_26587, F775_03849, F775_10445, F775_20341, F775_24621, F775_52478, F775_21251, F775_26296, F775_42381, F775_00066, F775_15138, F775_02903, F775_11900, F775_32645, F775_29903, F775_13501, F775_16385, F775_28789,
F775_04670, F775_24587, F775_12478, F775_09834, F775_01275, F775_17081, F775_42252, F775_11641, F775_16326, F775_08953, F775_25199, F775_43250, F775_17045, F775_30396, F775_02927, F775_29431, F775_19799, F775_14247, F775_31021, F775_31674, F775_20857, F775_28338, F775_02469, F775_08904, F775_04320,
F775_20302, F775_20817, F775_09178, F775_30990, F775_52577, F775_30827, F775_11545, F775_26210, F775_19663, F775_24551, F775_32033, F775_21405, F775_19766, F775_31512, F775_02568, F775_10319, F775_31852, F775_07175, F775_03713, F775_43198, F775_21794, F775_10895, F775_29332, F775_02353, F775_27121,
EPlATAG00000002695, F775_32513, F775_01935, F775_12021, F775_12384, F775_03544, F775_13247, F775_07601, EPlATAG00000002675, F775_27124, F775_08829, F775_02807, F775_07881, F775_20795, F775_11179, F775_13855, F775_03580, F775_12965, F775_08148, F775_14381, F775_26547, F775_32783, F775_10924, F775_28900, F775_43021,
F775_19072, F775_29950, F775_11512, F775_20374, F775_01805, F775_25843, F775_43489, F775_20647, F775_22943, F775_32003, F775_20818, F775_03549, F775_00368, F775_06454, F775_00437, F775_20648, F775_04979, F775_28854, F775_14938, F775_00052, F775_21240, F775_04194, F775_09587, F775_18218, F775_09714,
F775_42421, F775_24327, F775_15198, F775_22319, F775_04414, F775_11647, EPlATAG00000001630, F775_21090, F775_31793, F775_11239, EPlATAG00000001441, F775_22424, F775_26734, F775_30244, F775_10537, F775_28256, F775_33090, F775_18747, F775_09047, F775_26500, F775_43197, F775_30797, F775_24291, F775_29445, F775_11270,
F775_21084, F775_26044, F775_08472, F775_05958, F775_04183, F775_26736, F775_12988, F775_12978, F775_16346, F775_42750, F775_07570, F775_14286, F775_27246, F775_29309, F775_04907, F775_01124, F775_15371, F775_30919, F775_09117, F775_09067, F775_13760, F775_12199, F775_28721, F775_04608, F775_31150,
F775_04029, F775_11516, F775_14330, F775_07712, F775_07768, F775_13149, F775_03853, F775_12167, F775_27320, F775_23683, F775_01864, F775_31819, F775_03596, F775_19095, F775_26071, F775_16645, F775_00440, F775_25977, F775_12703, F775_01121, F775_13745, F775_24182, F775_29869, F775_30700, F775_10014,
F775_01590, EPlATAG00000002758, F775_06376, F775_10451, F775_00288, F775_26695, F775_16487, F775_23019, F775_42388, F775_01250, F775_43714, F775_23981, F775_05945, F775_07955, F775_19519, F775_30618, F775_07048, F775_31240, F775_14949, F775_00620, F775_06343, F775_24786, F775_20811, F775_52449, F775_17985,
F775_16611, F775_43319, EPlATAG00000000019, F775_12742, F775_09770, F775_04495, F775_18198, F775_08440, F775_02081, F775_31502, F775_02144, F775_13931, F775_29067, F775_01266, F775_52559, F775_20061, F775_13608, F775_21975, F775_12218, F775_30481, F775_06665, F775_33083, F775_27004, F775_06245, F775_29303,
F775_28006, F775_29565, F775_30502, F775_09441, F775_09165, F775_05225, F775_31627, F775_16185, F775_18217, F775_25314, F775_31438, F775_01081, F775_30532, F775_05818, F775_00312, F775_03909, F775_16770, F775_31126, F775_13572, F775_25121, F775_22207, F775_03676, F775_30362, F775_22469, F775_04723,
F775_17315, F775_23825, F775_28853, F775_42946, F775_25278, F775_05869, F775_28976, F775_18349, F775_26774, F775_05687, F775_08355, F775_01978, F775_23750, F775_19566, F775_05183, F775_08293, F775_29179, F775_32152, F775_08671, F775_33197, F775_23735, F775_20490, F775_21627, F775_23698, F775_31825,
F775_26676, F775_43859, F775_12061, F775_24246, F775_24429, F775_02016, F775_17455, EPlATAG00000001742, F775_52531, F775_22271, F775_28916, F775_20230, F775_03230, F775_32539, F775_04309, F775_30839, F775_01008, F775_03816, F775_14988, F775_29640, F775_20332, F775_07717, F775_24387, F775_29068, F775_27284,
F775_24686, F775_23150, F775_17902, F775_11398, F775_27078, F775_14044, F775_29750, F775_27428, F775_32788, F775_20026, F775_05815, F775_11761, F775_23838, F775_27929, F775_00435, F775_09112, F775_07567, F775_10381, F775_15400, F775_32185, F775_29827, F775_24460, F775_16491, F775_00396, F775_10023,
F775_13652, F775_30280, F775_02228, F775_25051, F775_01313, F775_19192, F775_04056, F775_19306, F775_32843, F775_23742, F775_15915, F775_03786, F775_24873, F775_07779, F775_25606, F775_14501, F775_28641, F775_29099, F775_13006, F775_10710, F775_22496, F775_08189, F775_10099, F775_26939, F775_08571,
F775_15044, EPlATAG00000000857, F775_17845, F775_31630, F775_44088, F775_06230, F775_11952, F775_08678, F775_20475, F775_43680, F775_24921, F775_02759, F775_43620, F775_05514, F775_24548, F775_00532, F775_21632, F775_42533, F775_16817, F775_05035, F775_32694, F775_01823, F775_06660, F775_12572, F775_01948,
F775_20171, F775_27636, F775_42358, F775_11028, F775_09071, F775_01446, F775_00807, F775_09110, F775_25591, F775_24400, F775_29159, F775_29771, F775_27381, F775_26120, F775_23655, F775_28774, F775_14471, F775_26385, F775_30049, F775_42635, F775_19058, F775_09985, F775_32910, F775_00357, F775_11165,
F775_22728, F775_29741, F775_32384, F775_25648, F775_17214, F775_15724, F775_21617, F775_01715, F775_02325, F775_27359, F775_29084, F775_12936, F775_24865, F775_11624, F775_31714, F775_31950, F775_17914, F775_28587, F775_16136, F775_32984, F775_19484, F775_30633, F775_42374, F775_16229, F775_33121,
F775_43452, F775_03838, F775_29684, F775_21018, F775_09128, F775_08572, F775_01004, F775_43203, F775_20207, F775_43209, F775_43647, F775_00698, F775_07964, F775_28273, F775_18252, F775_06550, F775_25623, F775_00975, F775_19194, F775_32429, F775_18815, F775_00714, F775_30712, F775_17167, F775_18686,
F775_04324, F775_07750, F775_15996, F775_16171, F775_19912, F775_19169, F775_20452, F775_30270, F775_26677, F775_22153, F775_14668, F775_20258, F775_24505, F775_25825, EPlATAG00000002062, F775_04285, F775_43004, F775_33219, F775_07349, F775_03125, F775_00545, F775_04840, F775_27029, F775_04953, F775_26255,
F775_09394, F775_13987, F775_18751, F775_31300, F775_15349, F775_12239, F775_19908, F775_25159, F775_02654, F775_14267, F775_14276, F775_20805, F775_26124, F775_13956, F775_12698, F775_29713, F775_09837, F775_32367, F775_07482, F775_29092, F775_09572, F775_04138, F775_22862, F775_00201, F775_23006,
F775_32245, F775_00494, F775_27618, F775_22144, F775_28071, F775_26410, F775_43386, F775_20041, F775_22662, F775_31824, F775_04461, F775_26929, F775_00076, F775_06300, F775_30595, F775_04442, EPlATAG00000010055, F775_18564, F775_08871, F775_03211, F775_09362, F775_22149, F775_14291, F775_29194, F775_24054,
F775_19949, F775_12475, F775_08781, F775_26368, F775_13490, F775_29257, F775_17389, F775_03632, F775_28261, F775_06243, F775_22649, F775_01376, F775_29232, F775_27161, F775_29225, F775_28144, F775_22002, F775_27490, F775_29668, F775_09642, F775_23913, F775_10808, F775_27761, F775_15982, F775_30512,
EPlATAG00000002323, F775_08414, F775_29271, F775_28212, F775_21207, F775_52190, F775_12297, F775_07061, F775_26974, F775_01390, F775_13286, F775_23809, F775_12161, F775_11675, F775_31483, F775_42669, F775_16567, F775_09239, F775_07431, F775_24390, F775_43266, F775_07913, F775_29076, F775_01741, F775_00360,
F775_06342, F775_07064, F775_08028, F775_04501, F775_06418, F775_01075, F775_43466, F775_05252, F775_27086, F775_32930, F775_29057, EPlATAG00000002435, F775_11523, F775_08863, F775_01692, F775_09521, F775_21346, F775_33277, F775_24625, F775_25031, F775_31832, F775_10182, F775_29940, EPlATAG00000001747, EPlATAG00000002208,
F775_28201, F775_12788, F775_16765, F775_42869, F775_08144, F775_14032, F775_11039, EPlATAG00000002311, F775_22775, F775_28579, F775_13315, F775_30942, F775_01343, F775_13099, F775_22696, EPlATAG00000001005, F775_30992, F775_29178, F775_11188, F775_31451, F775_08205, F775_22005, F775_07448, F775_24116, F775_42551,
F775_32186, F775_10794, F775_10061, F775_26886, F775_14793, F775_20793, F775_26910, F775_30900, F775_06077, F775_52095, F775_11264, F775_19870, F775_25927, F775_29129, F775_04865, F775_52248, F775_08908, F775_06487, F775_03904, F775_26334, F775_05757, F775_18277, F775_16080, EPlATAG00000000072, F775_32977,
F775_00965, F775_05083, F775_00991, F775_09893, F775_06899, F775_02082, F775_19682, F775_32143, F775_04531, F775_17397, F775_26988, F775_29889, F775_08616, F775_32327, F775_30578, F775_04284, F775_09160, F775_19315, F775_52535, F775_21177, F775_14823, F775_29686, F775_01964, F775_04722, F775_02949,
F775_27711, F775_27364, F775_25413, F775_25803, EPlATAG00000002999, F775_14308, F775_30242, F775_10467, F775_06379, F775_14411, F775_03720, F775_42310, F775_12300, F775_32004, F775_29152, F775_26914, F775_26837, F775_16784, F775_04319, F775_23700, F775_19079, F775_26170, F775_24755, F775_25691, F775_28448,
F775_05120, F775_05515, F775_14732, F775_24021, F775_21059, EPlATAG00000001620, F775_22927, F775_23728, F775_32540, F775_04783, F775_11392, F775_00042, F775_26435, F775_12726, F775_30288, F775_03488, F775_19375, F775_15372, F775_07272, F775_10336, F775_09159, F775_09864, F775_21483, F775_24492, F775_23242,
F775_14139, F775_22494, F775_31108, F775_25344, F775_33243, F775_15876, F775_00197, F775_25260, F775_32546, F775_02321, EPlATAG00000002442, F775_25559, F775_03748, F775_12266, F775_30559, F775_26221, F775_13111, EPlATAG00000001478, F775_23835, F775_44024, F775_25716, F775_31925, F775_21744, F775_00128, EPlATAG00000002681,
F775_26798, F775_01358, F775_00819, F775_22136, F775_29746, F775_01414, F775_07298, F775_43376, F775_10216, F775_29407, F775_07489, F775_28045, EPlATAG00000001488, F775_09649, F775_04597, F775_25001, F775_13024, F775_14204, F775_02145, F775_12176, F775_30668, F775_27047, F775_24344, F775_32229, F775_28177,
F775_12331, F775_17931, F775_52642, F775_07548, F775_20229, F775_25128, F775_00571, F775_17325, F775_28555, F775_27073, F775_21217, F775_27872, F775_07546, F775_12062, F775_33110, F775_00673, F775_15229, F775_24272, F775_12706, F775_23715, F775_13552, F775_25533, F775_20005, F775_21687, F775_09687,
F775_21099, F775_15555, F775_08123, F775_00026, F775_24265, F775_23133, F775_03197, F775_23368, F775_03783, F775_03482, F775_12731, F775_29694, F775_21958, F775_07496, F775_02419, F775_24942, F775_42798, F775_05751, F775_14246, F775_21340, F775_24881, F775_24641, F775_08676, F775_03872, F775_22331,
F775_31716, F775_31688, F775_02256, F775_03254, F775_30769, EPlATAG00000001577, F775_31902, F775_21225, F775_32810, F775_28694, F775_07136, F775_15180, F775_17909, F775_26471, F775_07315, F775_10993, F775_26616, F775_07994, F775_17369, F775_27384, F775_17629, F775_04064, F775_24407, F775_18156, F775_24282,
F775_19296, F775_17889, F775_52692, F775_52446, F775_09785, F775_28765, F775_42554, F775_11075, F775_03014, F775_29026, F775_07208, F775_43162, F775_03356, F775_32123, F775_21205, F775_23524, F775_15249, F775_21518, F775_06388, F775_04724, F775_13810, F775_18048, F775_16451, F775_19572, F775_08791,
F775_16107, F775_08510, F775_13425, F775_14547, F775_52090, F775_28402, F775_16258, F775_19307, F775_02126, F775_18766, F775_30624, F775_52404, F775_05080, F775_08820, F775_13349, F775_30948, F775_12581, F775_29647, F775_10595, F775_30262, F775_16276, F775_24832, F775_24987, F775_25296, F775_08657,
F775_52337, F775_16836, F775_12568, F775_23752, F775_19417, F775_33125, F775_18723, F775_23740, F775_10327, F775_16423, F775_26696, F775_20289, F775_26808, F775_19723, F775_32814, F775_31234, F775_19097, F775_10616, F775_21466, F775_10854, F775_05207, F775_27058, F775_06815, F775_05498, F775_24735,
F775_13667, F775_07442, F775_11533, EPlATAG00000010084, F775_07305, F775_09175, F775_04751, F775_06301, F775_02943, F775_52591, F775_26063, F775_02154, F775_25585, F775_19393, F775_00835, F775_15239, F775_42771, F775_10518, F775_30993, F775_21648, F775_07556, F775_15829, F775_27634, F775_08684, F775_42804,
F775_16871, F775_08601, F775_05681, F775_18581, F775_17653, F775_30086, F775_13871, F775_26716, F775_31083, F775_14239, F775_24590, F775_14982, F775_22197, F775_12666, F775_18467, F775_02757, F775_16646, F775_07393, F775_07232, F775_10926, F775_21227, F775_22298, F775_00890, F775_05574, F775_02361,
F775_30007, F775_13581, F775_06263, F775_26401, F775_12189, F775_03940, EPlATAG00000001909, F775_27064, F775_28665, F775_03219, F775_18999, F775_28950, EPlATAG00000002020, F775_25985, F775_26625, F775_08725, F775_13723, F775_24540, F775_19570, F775_23288, F775_52627, F775_02093, F775_01298, F775_00301, F775_18422,
F775_23376, F775_08891, F775_07600, F775_18097, F775_03540, F775_12018, F775_15878, F775_33256, F775_42556, F775_18675, F775_08901, F775_11268, F775_24995, F775_12661, F775_29761, F775_09853, F775_43148, F775_23723, F775_02400, EPlATAG00000002387, F775_00605, F775_28857, F775_32280, F775_13857, F775_19604,
F775_32324, F775_23330, F775_43119, F775_14292, F775_22345, F775_09383, F775_14709, F775_08322, F775_02929, F775_10434, F775_07455, F775_18235, F775_09106, F775_32285, F775_31153, F775_06497, F775_05714, F775_26937, F775_00123, F775_10798, F775_10107, EPlATAG00000000228, F775_02838, F775_09590, F775_05255,
F775_00663, F775_29172, F775_21068, F775_14254, F775_42378, F775_17940, F775_10588, F775_23733, F775_32307, EPlATAG00000002780, F775_24457, F775_08211, F775_29212, F775_23555, F775_31513, F775_15433, F775_32601, F775_10821, F775_28156, F775_19313, F775_29851, EPlATAG00000003015, F775_10790, F775_28746, F775_26726,
F775_08969, F775_30696, F775_21394, F775_31724, F775_01283, F775_33155, F775_42866, F775_03375, F775_23666, F775_11367, F775_43239, F775_52499, F775_30576, F775_18551, F775_12566, F775_18247, F775_33241, F775_44068, F775_24737, F775_02173, F775_05140, F775_28656, F775_27870, F775_42606, F775_32948,
F775_08000, F775_13740, F775_44073, F775_20672, F775_33077, F775_15276, F775_07444, F775_00388, F775_20351, F775_30552, F775_09747, EPlATAG00000000499, F775_26354, F775_31313, F775_15410, F775_33113, F775_52538, F775_13176, F775_19144, F775_07060, F775_18008, F775_02689, F775_19356, F775_18173, F775_31099,
EPlATAG00000000723, F775_27027, F775_01892, F775_20002, F775_00745, F775_29976, F775_19094, F775_22217, F775_17446, F775_12981, F775_21896, F775_13632, F775_03130, F775_24238, F775_27097, F775_10851, F775_29772, F775_43076, F775_14972, F775_15592, F775_11105, F775_27281, F775_06409, F775_32904, F775_27356,
F775_01849, F775_05517, F775_27183, EPlATAG00000002849, F775_29256, F775_15237, F775_14016, F775_10533, F775_25860, F775_23230, F775_26018, F775_31229, F775_27920, F775_20194, F775_13633, F775_09073, F775_24038, F775_26109, F775_12358, F775_12410, F775_01934, F775_10117, F775_00946, F775_32048, F775_13404,
F775_16362, F775_28315, F775_25467, F775_30128, F775_23027, F775_26791, F775_20604, F775_21273, F775_18421, F775_18376, F775_52523, F775_00735, F775_18072, F775_25970, F775_42963, F775_17372, F775_15080, F775_21137, F775_26672, F775_43016, F775_20009, F775_23096, F775_24749, F775_30378, F775_00134,
EPlATAG00000001204, F775_16378, F775_28377, EPlATAG00000000940, F775_17123, F775_14550, F775_22879, F775_18390, F775_32696, F775_10228, F775_16282, F775_13584, F775_26591, F775_28589, F775_30867, F775_05449, F775_42775, F775_08224, F775_16528, F775_04146, F775_28122, F775_13316, F775_14410, F775_31245, F775_17250,
F775_19064, F775_06635, F775_06712, F775_52347, F775_09092, F775_06387, F775_21079, F775_01845, F775_22318, F775_10499, F775_11253, F775_52178, F775_22164, F775_29027, F775_14390, F775_52372, F775_05893, F775_12604, F775_32133, F775_16566, F775_27841, F775_26856, F775_03170, F775_17963, F775_25085,
F775_52147, F775_01969, F775_25204, F775_09542, F775_05241, F775_02550, EPlATAG00000002101, F775_20305, F775_32362, F775_16800, F775_22782, F775_01684, F775_28140, F775_16798, F775_13453, F775_16903, F775_24463, F775_04188, F775_17280, F775_12420, F775_11460, F775_31250, F775_01014, F775_03002, F775_17385,
F775_23108, F775_05278, F775_01778, F775_43263, F775_13770, F775_05620, F775_29437, F775_32284, F775_15109, F775_00670, F775_24934, F775_25959, F775_42880, F775_22437, F775_05928, F775_01810, F775_24358, F775_10224, F775_42517, F775_29369, F775_22202, F775_32586, F775_25579, F775_43107, F775_01367,
F775_32068, F775_15726, F775_52280, F775_29037, F775_29997, F775_32300, F775_15705, F775_20048, F775_28654, F775_32704, F775_29459, F775_24432, F775_29867, F775_32769, F775_24534, F775_26653, F775_19816, F775_28075, F775_08366, F775_12538, F775_09437, F775_08543, F775_09861, F775_24888, F775_25947,
F775_52712, F775_13142, F775_11454, F775_02458, F775_15227, F775_06563, F775_24486, F775_20043, F775_52570, F775_42943, F775_19090, F775_31903, EPlATAG00000001996, F775_15554, F775_27066, F775_08494, F775_18927, F775_31364, F775_27814, F775_06541, F775_17357, F775_06314, F775_24070, F775_26252, EPlATAG00000000484,
F775_09224, F775_19994, F775_43954, F775_03206, F775_30119, F775_00900, F775_43673, F775_21608, F775_25846, F775_30846, F775_18887, F775_14341, F775_22019, F775_09870, F775_14682, F775_09745, F775_33064, F775_19768, F775_52352, F775_27659, F775_01910, F775_32335, F775_00230, F775_12058, F775_05901,
F775_12400, F775_20322, F775_09724, F775_01132, F775_05288, EPlATAG00000001180, F775_27210, F775_25877, F775_13864, F775_26214, F775_33169, F775_08422, F775_17471, F775_28878, F775_29376, F775_28230, F775_11575, F775_02219, F775_30703, F775_10519, F775_19636, F775_08282, F775_24853, F775_30491, F775_19159,
F775_04913, F775_13827, F775_11086, F775_13390, F775_17787, F775_30694, F775_23176, F775_07438, EPlATAG00000002671, F775_29780, F775_22798, F775_27290, F775_22094, F775_20396, F775_08679, F775_30233, F775_10897, F775_10197, F775_04118, F775_23153, F775_16511, F775_14581, F775_43616, F775_29485, F775_01060,
F775_28291, F775_00516, F775_31405, F775_23888, F775_18643, F775_11490, F775_10950, F775_00138, F775_16488, F775_23514, F775_22597, F775_03046, F775_21745, F775_16794, F775_18508, F775_02675, F775_20077, F775_15623, F775_03489, F775_29039, F775_11308, F775_07944, F775_16858, F775_16281, F775_28942,
F775_07270, F775_27892, F775_42628, F775_18502, F775_12582, F775_07340, F775_52105, F775_13579, F775_03188, F775_07005, F775_26849, F775_30200, F775_10686, F775_19809, F775_32870, F775_09631, F775_28717, F775_27876, F775_31838, F775_29832, F775_03168, F775_00816, F775_52063, F775_43188, F775_52119,
F775_05534, F775_07999, F775_05974, F775_24232, F775_03231, F775_14191, F775_03132, F775_10865, F775_11569, F775_42284, F775_32816, F775_16526, F775_02542, F775_18127, F775_00687, F775_19200, F775_29930, F775_52159, F775_01196, F775_17681, F775_42538, F775_30198, F775_01216, F775_32021, F775_22674,
F775_03890, F775_00906, F775_20550, F775_27344, F775_08443, F775_06926, EPlATAG00000002053, F775_09003, F775_13486, F775_00267, F775_31864, F775_19084, F775_11880, F775_19924, F775_02085, F775_06512, F775_28507, F775_22343, F775_27686, F775_27826, F775_03247, F775_14293, F775_33124, F775_02498, F775_06807,
F775_09677, F775_06414, F775_11401, F775_10775, F775_16585, F775_28345, F775_03331, F775_21852, F775_08390, F775_00957, F775_28406, F775_52417, F775_01086, F775_17176, F775_07151, F775_12975, F775_30131, F775_14067, F775_19754, F775_17172, F775_32722, F775_52071, F775_27135, F775_27454, F775_11321,
F775_31026, F775_28797, F775_24490, EPlATAG00000002867, F775_22624, F775_15680, F775_09568, F775_10666, F775_04804, F775_15637, F775_06479, F775_02446, F775_24221, F775_31154, F775_14537, F775_14571, F775_14621, F775_00193, F775_09185, F775_15887, F775_03113, F775_26162, F775_05934, F775_06275, F775_03415,
F775_31862, EPlATAG00000001298, F775_31293, F775_43742, F775_04677, F775_08223, F775_09118, EPlATAG00000000980, F775_06522, F775_07583, F775_27068, F775_26244, F775_30398, F775_31908, F775_52224, F775_24106, F775_32430, F775_26610, F775_30494, F775_23404, F775_43967, F775_43380, F775_04098, F775_28274, F775_12756,
F775_21995, EPlATAG00000002343, F775_05965, F775_43582, F775_04427, F775_29434, F775_06933, F775_03174, F775_14268, F775_20528, F775_12116, F775_24009, F775_42520, F775_08668, F775_29506, F775_07702, F775_24742, F775_17290, F775_42947, F775_20099, F775_06719, F775_24815, F775_31152, F775_04265, F775_05577,
F775_27184, F775_29139, F775_30817, F775_07549, F775_28640, F775_31813, EPlATAG00000000483, F775_01464, F775_21680, F775_21928, EPlATAG00000002009, F775_43479, F775_20120, F775_04296, F775_21682, F775_06905, F775_52216, F775_04329, F775_14538, F775_29872, F775_32312, F775_11314, F775_42616, F775_05118, F775_12180,
F775_20945, F775_19947, F775_24568, F775_19781, F775_23177, F775_42688, EPlATAG00000001815, F775_08208, F775_01350, F775_42823, F775_15870, F775_09026, F775_09557, F775_30343, F775_12162, F775_05756, F775_21738, F775_16382, F775_15489, F775_43014, F775_27424, F775_04261, F775_11564, F775_30972, F775_25073,
F775_20985, EPlATAG00000000262, F775_27637, F775_30998, F775_12782, F775_08497, F775_14202, F775_52517, F775_01021, F775_33227, F775_15023, F775_24160, F775_14288, F775_32841, F775_10351, F775_07633, F775_16631, F775_14183, F775_08468, F775_43880, F775_12171, F775_11481, F775_28500, F775_03836, F775_14280,
F775_30922, F775_06027, F775_13556, F775_21395, F775_52262, F775_43992, F775_28519, F775_13527, F775_31102, F775_43467, F775_25451, F775_32165, F775_09205, F775_07769, F775_26692, F775_06851, EPlATAG00000000753, F775_05298, F775_14967, F775_14022, F775_04500, F775_16231, F775_32576, F775_14902, F775_03327,
EPlATAG00000001112, F775_06693, F775_43417, F775_07304, F775_28582, F775_14008, F775_27746, F775_08646, F775_15894, F775_42408, F775_15423, F775_09641, F775_04602, F775_07741, F775_42471, F775_10659, F775_01289, F775_08970, F775_13866, F775_07663, F775_23983, F775_31517, F775_20184, F775_18789, F775_04932,
F775_17797, F775_32468, F775_16589, F775_01751, F775_08747, F775_23035, F775_07677, F775_27709, F775_05935, F775_20744, F775_14859, F775_24204, F775_32882, F775_32524, F775_15834, F775_02571, F775_32566, F775_05977, F775_52707, F775_17967, F775_19245, F775_19068, F775_14730, F775_03714, F775_05387,
F775_04850, F775_00401, F775_32563, F775_27387, F775_24196, F775_25034, F775_21609, F775_00511, F775_06927, F775_22286, F775_00520, F775_07871, F775_09638, F775_29155, F775_00137, F775_09824, F775_12277, F775_02504, F775_20732, F775_08919, F775_03353, F775_30208, F775_19463, F775_09198, F775_30988,
F775_27729, F775_17342, F775_00284, F775_31089, F775_26299, F775_16820, F775_11216, F775_24906, F775_25749, F775_26310, F775_12362, F775_20432, F775_27629, F775_16366, F775_28017, F775_03067, F775_42760, F775_01888, F775_20708, F775_42759, F775_24856, F775_21487, F775_27575, F775_43842, F775_26306

Regulon: F775_03990 targets
